Homologous recombination - Citrobacter farmeri
KEGG pathway cfar03440
Organism: Citrobacter farmeri (Prokaryotes > Bacteria > Enterobacteria > Citrobacter)
Derived from the reference map by orthology, which does not show that the pathway is active here.
Class: Genetic Information Processing > Replication and repair

Homologous recombination (HR) is essential for the accurate repair of DNA double-strand breaks (DSBs), potentially lethal lesions. HR takes place in the late S-G2 phase of the cell cycle and involves the generation of a single-stranded region of DNA, followed by strand invasion, formation of a Holliday junction, DNA synthesis using the intact strand as a template, branch migration and resolution. It is investigated that RecA/Rad51 family proteins play a central role. The breast cancer susceptibility protein Brca2 and the RecQ helicase BLM (Bloom syndrome mutated) are tumor suppressors that maintain genome integrity, at least in part, through HR.

Genes:
  recJ (CI104_21005): single-stranded-DNA-specific exonuclease RecJ [K07462; EC 3.1.-.-]
  CI104_23310: single-stranded DNA-binding protein [K03111]
  CI104_28175: single-stranded DNA-binding protein [K03111]
  CI104_00015: DNA replication and repair protein RecF [K03629]
  CI104_18805: DNA repair protein RecO [K03584]
  CI104_06630: recombination protein RecR [K06187]
  recA (CI104_19700): DNA recombination/repair protein RecA [K03553]
  CI104_24570: DNA polymerase I [K02335; EC 2.7.7.7]
  CI104_15365: Holliday junction branch migration protein RuvA [K03550]
  CI104_15360: Holliday junction branch migration DNA helicase RuvB [K03551; EC 5.6.2.4]
  CI104_15370: crossover junction endodeoxyribonuclease RuvC [K01159; EC 3.1.21.10]
  CI104_00445: DNA helicase RecG [K03655; EC 5.6.2.4]
  CI104_20315: exodeoxyribonuclease V subunit beta [K03582; EC 3.1.11.5]
  recC (CI104_20325): exonuclease V subunit gamma [K03583; EC 3.1.11.5]
  recD (CI104_20310): exodeoxyribonuclease V subunit alpha [K03581; EC 3.1.11.5]
  CI104_05370: DNA polymerase III subunit alpha [K02337; EC 2.7.7.7]
  CI104_00010: DNA polymerase III subunit beta [K02338; EC 2.7.7.7]
  CI104_06620: DNA polymerase III subunit gamma/tau [K02343; EC 2.7.7.7]
  CI104_07560: DNA polymerase III subunit delta [K02340; EC 2.7.7.7]
  holB (CI104_10565): DNA polymerase III subunit delta' [K02341; EC 2.7.7.7]
  CI104_05530: DNA polymerase III subunit epsilon [K02342; EC 2.7.7.7]
  CI104_15270: DNA polymerase III subunit theta [K02345; EC 2.7.7.7]
  CI104_27880: DNA polymerase III subunit theta [K02345; EC 2.7.7.7]
  CI104_28120: DNA polymerase III subunit theta [K02345; EC 2.7.7.7]
  CI104_21990: DNA polymerase III subunit chi [K02339; EC 2.7.7.7]
  CI104_21230: DNA polymerase III subunit psi [K02344; EC 2.7.7.7]
  CI104_24090: primosomal protein N' [K04066; EC 5.6.2.4]
  priB (CI104_22420): primosomal replication protein N [K02686]
  CI104_06605: primosomal replication protein N'' [K04067]
  CI104_21315: primosomal protein DnaT [K02317]
